# Degradation of flavonoids - Ochrobactrum sp. MT180101
KEGG pathway ocr00946
Organism: Ochrobactrum sp. MT180101 (Prokaryotes > Bacteria > Alphaproteobacteria > Ochrobactrum)
Genes are placed on KEGG's reference pathway by orthology. The organism may not use every step.
Class: Metabolism > Biosynthesis of other secondary metabolites

Reactions
- Daidzin => Daidzein. Daidzin + H2O <=> Daidzein + beta-D-Glucose (R13051, EC 3.2.1.21). Catalysed by beta-glucosidase: HGK82_15440.
- Genistin => Genistein. Genistin + H2O <=> Genistein + beta-D-Glucose (R13052, EC 3.2.1.21). Catalysed by beta-glucosidase: HGK82_15440.
- Isoquercitrin => Quercetin. Isoquercitrin + H2O <=> Quercetin + beta-D-Glucose (R13065, EC 3.2.1.21). Catalysed by beta-glucosidase: HGK82_15440.
- Naringenin 7-O-beta-D-glucoside => Naringenin. Naringenin 7-O-beta-D-glucoside + H2O <=> Naringenin + beta-D-Glucose (R13081, EC 3.2.1.21). Catalysed by beta-glucosidase: HGK82_15440.
